Pathway: Pentose and glucuronate interconversions - Nocardioides dokdonensis
KEGG pathway ndk00040
Organism: Nocardioides dokdonensis (Prokaryotes > Bacteria > Actinomycetota > Nocardioides)
Projected from a reference pathway through KEGG orthologs, so not all of it need apply to this organism.
Class: Metabolism > Carbohydrate metabolism

## Reactions
* Xylitol <=> D-Xylulose. Xylitol + NAD+ <=> D-Xylulose + NADH + H+ (R01896, EC 1.1.1.14). Catalysed by L-iditol 2-dehydrogenase: tdh_2 (I601_4066).
* D-Glucose 1-phosphate => UDP-glucose. UTP + D-Glucose 1-phosphate <=> Diphosphate + UDP-glucose (R00289, EC 2.7.7.9). Catalysed by UTP--glucose-1-phosphate uridylyltransferase: I601_0667.
* D-Ribulose 5-phosphate <=> D-Xylulose 5-phosphate (R01529, EC 5.1.3.1). Catalysed by ribulose-phosphate 3-epimerase: rpe (I601_3034).
* D-Ribulose 1-phosphate <=> Glycerone phosphate + Glycolaldehyde (R12696, EC 4.1.2.17). Catalysed by L-fuculose-phosphate aldolase: fucA (I601_0538).
